Type III secretion system in Duffyella gerundensis AR

Genome GCF_020342335.1 (Gammaproteobacteria); 6 of 37 orthologous groups present.

- FlgN, Flagellar biosynthesis/type III secretory pathway chaperone FlgN (COG3418): J9874_RS09815 (WP_067429571.1, 143 aa)
- MltE, Lytic murein transglycosylase or regulatory protein (may contain LysM/invasin domain), includes type III secretion system proteins IagB/IpgF/YsaH (COG0741): J9874_RS02545 (WP_067433554.1, 357 aa), J9874_RS09390 (WP_082691650.1, 210 aa), J9874_RS12850 (WP_067428159.1, 458 aa), J9874_RS13760 (WP_187485916.1, 641 aa)
- SctG, Type III secretion system pilotin YscW/InvH/MxiM, SctG/YbaY family (COG3126): J9874_RS12115 (WP_067435173.1, 185 aa)
- SctL, Flagellar biosynthesis/Type III secretion system stator protein FliH/YscL/OrgB/HrpE, SctL family (COG1317): J9874_RS06045 (WP_067431697.1, 231 aa)
- SctN, Flagellar biosynthesis/Type III secretion system ATPase FliI/YscN/InvC/EscN, SctN family (COG1157): J9874_RS06040 (WP_067431700.1, 454 aa)
- SctQ, Flagellar biosynthesis/Type III secretion system protein FliN/YscQ/SpaO/HrcQ, SctQ family (COG1886): J9874_RS06015 (WP_067431711.1, 134 aa)
Not found in this genome: LcrH (COG6021), LcrQ (COG6030), SctA (COG6009), SctB (COG6010), SctD (COG6011), SctE (COG5613), SctF (COG6012), SctI (COG6013), SctJ (COG4669), SctK (COG6014), SctO (COG6015), SctP (COG6016), SctR (COG4790), SctS (COG4794), SctT (COG4791), SctU (COG4792), SctV (COG4789), SctW (COG6017), SycN (COG6023), TyeA (COG6024), YlqH (COG2257), YopE (COG6025), YopH (COG5599), YopM (COG4886), YopP (COG6026), YopR (COG6028), YopT (COG6029), YscB (COG6020), YscE (COG6019), YscG (COG6018), YscX (COG6022)
